AGORA2 Enterobacter asburiae LF7a: Thiamine metabolism
Organism: Enterobacter asburiae LF7a
14 reactions and 14 genes.

reaction | equation | compartment | EC | gene rule | PMID
4-amino-5-hydroxymethyl-2-methylpyrimidine synthetase | 5-amino-1-(5-phospho-D-ribosyl)imidazole + H2O → 4-Amino-5-hydroxymethyl-2-methylpyrimidine + glycolaldehyde + 0.5 O2 + phosphate | cytosol | - | g.27062.CDS.516 | -
hydroxymethylpyrimidine kinase (ATP) | 4-Amino-5-hydroxymethyl-2-methylpyrimidine + ATP → 4-Amino-2-methyl-5-phosphomethylpyrimidine + ADP + H+ | cytosol | 2.7.1.49 | 640513.3.peg.3019 | -
phosphomethylpyrimidine kinase | 4-Amino-2-methyl-5-phosphomethylpyrimidine + ATP → 2-Methyl-4-amino-5-hydroxymethylpyrimidine diphosphate + ADP | cytosol | 2.7.4.7 | 640513.3.3019_18.peg | -
thiamine-phosphate diphosphorylase | 2-Methyl-4-amino-5-hydroxymethylpyrimidine diphosphate + 4-Methyl-5-(2-phosphoethyl)-thiazole + H+ → Diphosphate + Thiamin monophosphate | cytosol | 2.5.1.3 | 640513.3.peg.387 | -
thiamine-phosphate kinase | ATP + Thiamin monophosphate → ADP + Thiamine diphosphate | cytosol | 2.7.4.16 | g.27062.CDS.1849 | -
Thiamine-phosphate diphosphorylase | 2-Methyl-4-amino-5-hydroxymethylpyrimidine diphosphate + 4-Methyl-5-[2-(phosphonooxy)ethyl]-1,3-thiazole-2-carboxylate + 2 H+ ⇌ CO2 + Diphosphate + Thiamin monophosphate | cytosol | - | 640513.3.387_5.peg | -
4-amino-2-methyl-5-phosphomethylpyrimidine synthetase | 5-amino-1-(5-phospho-D-ribosyl)imidazole + H2O + NAD+ → 4-Amino-2-methyl-5-phosphomethylpyrimidine + 2 Formate + 3 H+ + NADH | cytosol | - | 640513.3.peg.388 | -
4-amino-2-methyl-5-phosphomethylpyrimidine synthetase | 5-amino-1-(5-phospho-D-ribosyl)imidazole + S-Adenosyl-L-methionine → 4-Amino-2-methyl-5-phosphomethylpyrimidine + carbon monoxide + 5-Deoxyadenosine + Formate + 2 H+ + L-methionine | cytosol | - | 640513.3.388_16.peg | -
tRNA uracil 4-sulfurtransferase | Adenylyl-[ThiS protein] + S-sulfanylcysteine-[IscS protein] + NADPH ⇌ AMP + HS-[IscS protein] + NADP+ + Thiocarboxy-[ThiS protein] | cytosol | - | 640513.3.1086_20.peg | -
Thiazole synthase | 1-deoxy-D-xylulose 5-phosphate + Iminoglycine + Thiocarboxy-[ThiS protein] ⇌ 2-[(2R,5Z)-2-Carboxy-4-methylthiazol-5(2H)-ylidene]ethyl phosphate + 2 H2O + H+ + [ThiS protein] | cytosol | - | 640513.3.384.peg | -
thiazole phosphate synthesis | ATP + L-cysteine + 1-deoxy-D-xylulose 5-phosphate + L-tyrosine → 4-Hydroxy-benzyl alcohol + 4-Methyl-5-(2-phosphoethyl)-thiazole + L-alanine + AMP + CO2 + H2O + H+ + Diphosphate | cytosol | - | 640513.3.peg.384 | -
thiamine kinase | ATP + Thiamin → ADP + H+ + Thiamin monophosphate | cytosol | 2.7.1.89 | g.27062.CDS.1243 | -
thiaminase | H2O + Thiamin → 4-Amino-5-hydroxymethyl-2-methylpyrimidine + 4-Methyl-5-(2-hydroxyethyl)-thiazole + H+ | cytosol | 3.5.99.2 | g.27062.CDS.1908 | -
hydroxyethylthiazole kinase | 4-Methyl-5-(2-hydroxyethyl)-thiazole + ATP → 4-Methyl-5-(2-phosphoethyl)-thiazole + ADP + H+ | cytosol | 2.7.1.50 | g.27062.CDS.3062 | -